(R)-pantothenate biosynthesis in Aphanomyces euteiches

Class: Cofactor biosynthesis. Proteins placed by automatic annotation (unreviewed entries).

Sub-pathway: (R)-pantoate from 3-methyl-2-oxobutanoate
Step 1 of 2: 3-methyl-2-oxobutanoate hydroxymethyltransferase (EC 2.1.2.11). Genes: Ae201684_014316 (A0A6G0WKC0)
  (6R)-5,10-methylene-5,6,7,8-tetrahydrofolate + 3-methyl-2-oxobutanoate + H2O = 2-dehydropantoate + (6S)-5,6,7,8-tetrahydrofolate [RHEA:11824]

Sub-pathway: (R)-pantothenate from (R)-pantoate and beta-alanine
Step 1 of 1: pantoate--beta-alanine ligase (AMP-forming) (EC 6.3.2.1). Genes: Ae201684_008538 (A0A6G0X4L7)
  (R)-pantoate + beta-alanine + ATP = (R)-pantothenate + AMP + diphosphate + H(+) [RHEA:10912]
